Cytoskeleton organisation > microtubular network > Kinesin microtubule-based motor protein activities > motor protein (Kinesin-7)
Allium sativum, MapMan bin assignment (PLAZA 5.0)

Identifier: 20.1.3.6
Parent bin: Cytoskeleton organisation > microtubular network > Kinesin microtubule-based motor protein activities

Genes assigned to this bin (15):
- Asa7G02218
- Asa6G05810
- Asa8G04566
- Asa2G07000
- Asa6G01391
- Asa6G01378
- Asa6G01271
- Asa6G01274
- Asa4G02646
- Asa7G00537
- Asa5G03594
- Asa8G03314
- Asa3G04435
- Asa6G02905
- Asa8G04202
